A KEGG organism pathway
Organism: Gluconobacter sphaericus (Prokaryotes > Bacteria > Alphaproteobacteria > Gluconobacter)
Derived from the reference map by orthology, which does not show that the pathway is active here.

Reactions
  1-Hydroxymethylnaphthalene => 1-Naphthaldehyde. 1-Hydroxymethylnaphthalene + NAD+ <=> 1-Naphthaldehyde + NADH + H+ (R06917, EC 1.1.1.1). Catalysed by S-(hydroxymethyl)glutathione dehydrogenase / alcohol dehydrogenase: IGS75_11465, IGS75_14205, IGS75_14260.
  (2-Naphthyl)methanol => 2-Naphthaldehyde. (2-Naphthyl)methanol + NAD+ <=> 2-Naphthaldehyde + NADH + H+ (R06927, EC 1.1.1.1). Catalysed by S-(hydroxymethyl)glutathione dehydrogenase / alcohol dehydrogenase: IGS75_11465, IGS75_14205, IGS75_14260.

The pathway described above: Naphthalene degradation - Gluconobacter sphaericus
KEGG pathway gsp00626
Class: Metabolism > Xenobiotics biodegradation and metabolism
